Medicarpin biosynthesis

Organism: Arachis hypogaea
Source: Plant Reactome R-AHY-1119453; GO: flavonoid phytoalexin biosynthetic process (GO:0009716)

Inferred computationally, by protein orthology, from the curated rice pathway; names of forms and residue numbers follow that pathway's proteins.

Part of: Secondary metabolism

Steps:

Step 1: 2-hydroxyformononetin+NADPH->(-)-vestitone+NADP+
Equation: 2-hydroxyformononetin + NADPH + H+ → (-)-vestitone + NADP+
Takes place in: cytosol
Catalysed by: Homologues of isoflavone reductase homolog IRL (LOC_OS01G01650.1), 2'-hydroxyisoflavone reductase activity (EC 1.3.1.45)
Where:
  Homologues of isoflavone reductase homolog IRL (LOC_OS01G01650.1) = any of LOC112800735, arahy.Tifrunner.gnm2.ann2.Ah05g096100, arahy.Tifrunner.gnm2.ann2.Ah13g085300, LOC112749381, arahy.Tifrunner.gnm2.ann2.Ah15g098400, LOC112749370, LOC112749368, arahy.Tifrunner.gnm2.ann2.Ah08g007000, LOC112765866, LOC112703128, LOC112800734, LOC112764598, LOC112788992

Members (13): LOC112703128, LOC112749368, LOC112749370, LOC112749381, LOC112764598, LOC112765866, LOC112788992, LOC112800734, LOC112800735, arahy.Tifrunner.gnm2.ann2.Ah05g096100, arahy.Tifrunner.gnm2.ann2.Ah08g007000, arahy.Tifrunner.gnm2.ann2.Ah13g085300, arahy.Tifrunner.gnm2.ann2.Ah15g098400